Unc119
Organism: Mus musculus (translated from human by orthology)
Identifier: B1AQD9

Regulation collected from pathway and interaction resources:
- Lck (Proto-oncogene tyrosine-protein kinase LCK) acts on Unc119 [HINT, HPRD, NetPath, PhosphoPoint, SPIKE, Wang; PMID 14757743, 30220567, 16189514]
- Fyn (Tyrosine-protein kinase Fyn) acts on Unc119 [HPRD, NetPath, PhosphoPoint, SPIKE, Wang; PMID 14757743, 16713569]
- Hck (Tyrosine-protein kinase HCK) acts on Unc119 [HPRD, PhosphoPoint, SPIKE; PMID 12496276, 16189514]
- Bcr (Breakpoint cluster region protein) acts on Unc119 [HPRD, PhosphoPoint, SPIKE; PMID 16169070]
- Lyn (Tyrosine-protein kinase Lyn) acts on Unc119 [HPRD, NetPath, PhosphoPoint, SPIKE, Wang; PMID 12496276]
- Binding partners, no direction known: A3KG93 [HPRD, SPIKE; PMID 16169070]; Aagab [HPRD, SPIKE; PMID 16169070]; Aldh2 [HPRD, SPIKE; PMID 16169070]; Anxa3 [HPRD, SPIKE; PMID 16169070]; Arl15 [HPRD, HuRI, IntAct, SPIKE; PMID 16169070, 32296183]; Arl3 [HINT, HPRD, HuRI, IntAct, Lit-BM-17, SPIKE; PMID 11303027, 18588884, 16169070, 32296183, 26186194, 27173435]; Arl4d [HPRD, SPIKE; PMID 16169070]; Ash2l [HPRD, SPIKE; PMID 16169070]; Brix1 [HPRD, SPIKE; PMID 16169070]; Cbx8 [HPRD, SPIKE; PMID 16169070]; Cd247 [HPRD, NetPath, SPIKE, Wang; PMID 14757743, 16189514]; Cd3e [HPRD, NetPath, SPIKE, Wang; PMID 14757743]; Cd4 [HPRD, NetPath, SPIKE, Wang; PMID 14757743, 16189514]; Cdc42 [HPRD, SPIKE; PMID 16169070]; Cdkn2c [HPRD, SPIKE; PMID 16169070]; Cetn3 [HPRD, SPIKE; PMID 16169070]; Ckmt2 [HPRD, SPIKE; PMID 16169070]; Cks2 [HPRD, SPIKE; PMID 16169070]; Clmb [HPRD, HuRI, IntAct, SPIKE; PMID 16189514, 25416956, 32296183, 17145710]; Cox17 [HPRD, SPIKE; PMID 16169070]; Cyb561d2 [HPRD, SPIKE; PMID 16169070]; Eif2s2 [HPRD, SPIKE; PMID 16169070]; Erh [HPRD, SPIKE; PMID 16169070]; Fkbpl [HPRD, SPIKE; PMID 16169070]; Fxyd6 [HPRD, SPIKE; PMID 16169070]; Gipc2 [HPRD, SPIKE; PMID 16169070]; Gstm4 [HPRD, SPIKE; PMID 16169070]; H2-Aa [HPRD, SPIKE; PMID 16169070]; H2-Aa [HPRD, SPIKE; PMID 16169070]; H2-Aa [HPRD, SPIKE; PMID 16169070]
- Binding partners, no direction known: H2-Aa [HPRD, SPIKE; PMID 16169070]; H2-Aa [HPRD, SPIKE; PMID 16169070]; H2-Aa [HPRD, SPIKE; PMID 16169070]; H2-Aa [HPRD, SPIKE; PMID 16169070]; H2-Aa [HPRD, SPIKE; PMID 16169070]; Hmgb1 [HPRD, SPIKE; PMID 16169070]; Hspb3 [HPRD, SPIKE; PMID 16169070]; Hspe1 [HPRD, SPIKE; PMID 16169070]; Hspe1-rs1 [HPRD, SPIKE; PMID 16169070]; Id2 [HPRD, SPIKE; PMID 16169070]; Il5ra [HPRD, Lit-BM-17, NetPath, SPIKE, Wang; PMID 12496276]; Itsn1 [HPRD, SPIKE; PMID 16169070]; Lama4 [HPRD, SPIKE; PMID 16169070]; Luc7l2 [HPRD, SPIKE; PMID 16169070]; Mphosph6 [HPRD, SPIKE; PMID 16169070]; Mrps12 [HPRD, SPIKE; PMID 16169070]; Nphp3 [HINT, IntAct, Lit-BM-17; PMID 27481943, 33961781, 22960633, 26186194, 27173435]; Orai2 [HPRD, SPIKE; PMID 16169070]; Pafah1b3 [HPRD, SPIKE; PMID 16169070]; Papss1 [HPRD, SPIKE; PMID 16169070]; Pcdha4 [HPRD, SPIKE; PMID 16169070]; Pfn1 [HPRD, SPIKE; PMID 16169070]; Phf10 [HPRD, SPIKE; PMID 16169070]; Plpp2 [HPRD, SPIKE; PMID 16169070]; Ppa1 [HPRD, SPIKE; PMID 16169070]; Psmd11 [HPRD, SPIKE; PMID 16169070]; Psmd2 [HPRD, SPIKE; PMID 16169070]; Ptprs [HPRD, SPIKE; PMID 16169070]; Qtrt1 [HPRD, SPIKE; PMID 16169070]; Rfc5 [HPRD, SPIKE; PMID 16169070]
- Binding partners, no direction known: Rgl2 [HPRD, SPIKE; PMID 16169070]; Rpa2 [HPRD, SPIKE; PMID 16169070]; Rufy3 [HPRD, SPIKE; PMID 16169070, 17145710]; S100a4 [HPRD, SPIKE; PMID 16169070]; S100a8 [HPRD, SPIKE; PMID 16169070]; Sat1 [HPRD, SPIKE; PMID 16169070]; Sephs1 [HPRD, SPIKE; PMID 16169070]; Serpinb9 [HPRD, SPIKE; PMID 16169070]; Serpinb9b [HPRD, SPIKE; PMID 16169070]; Serpinb9d [HPRD, SPIKE; PMID 16169070]; Smn1 [HPRD, Lit-BM-17, SPIKE; PMID 16169070, 21900206]; Sult1e1 [HPRD, SPIKE; PMID 16169070]; Tk1 [HPRD, Lit-BM-17, SPIKE; PMID 16169070, 21900206]; Trdmt1 [HPRD, SPIKE; PMID 16169070]; Trp53bp2 [HPRD, SPIKE; PMID 16169070, 16713569]; Ube2b [HPRD, SPIKE; PMID 16169070]; Ube2i [HPRD, SPIKE; PMID 16169070, 16713569]; Ubqln4 [HPRD, SPIKE; PMID 16169070, 16713569]; Unc119 [HINT, NetPath; PMID 21642972, 27481943, 30220567, 37453421, 12496276, 14757743]; Zfp64 [HPRD, SPIKE; PMID 16169070]; Znf24 [HPRD, SPIKE; PMID 16169070]